A KEGG organism pathway
Organism: Bombus terrestris (buff-tailed bumblebee) (Eukaryotes > Animals > Insects > Hymenoptera)
Genes are placed on KEGG's reference pathway by orthology. The organism may not use every step.

Reaction sequence 1:
1. L-Glutamate => 4-Aminobutanoate. L-Glutamate <=> 4-Aminobutanoate + CO2 (R00261, EC 4.1.1.15). Catalysed by glutamate decarboxylase: Gad1 (100649229).
2. 4-Aminobutanoate <=> Succinate semialdehyde. 4-Aminobutanoate + 2-Oxoglutarate <=> Succinate semialdehyde + L-Glutamate (R01648, EC 2.6.1.19). Catalysed by 4-aminobutyrate aminotransferase / (S)-3-amino-2-methylpropionate transaminase: 100646774, Gabat (100648639).
3. Succinate semialdehyde => Succinate. Succinate semialdehyde + NAD+ + H2O <=> Succinate + NADH + H+ (R00713, EC 1.2.1.24). Catalysed by succinate-semialdehyde dehydrogenase: Ssadh (100648985).

Further reactions:
  L-Glutamate <=> Ammonia + 2-Oxoglutarate. L-Glutamate + NAD+ + H2O <=> 2-Oxoglutarate + Ammonia + NADH + H+ (R00243, EC 1.4.1.3). Catalysed by glutamate dehydrogenase (NAD(P)+): Gdh (100650055).
  L-Glutamine + 2-Oxoglutarate => L-Glutamate. 2 L-Glutamate + NAD+ <=> L-Glutamine + 2-Oxoglutarate + NADH + H+ (R00093, EC 1.4.1.14). Catalysed by glutamate synthase (NADH): 100648506.
  L-Glutamate <=> Ammonia + 2-Oxoglutarate. L-Glutamate + NADP+ + H2O <=> 2-Oxoglutarate + Ammonia + NADPH + H+ (R00248, EC 1.4.1.3). Catalysed by glutamate dehydrogenase (NAD(P)+): Gdh.
  L-Glutamate => L-Glutamine. ATP + L-Glutamate + Ammonia <=> ADP + Orthophosphate + L-Glutamine (R00253, EC 6.3.1.2). Catalysed by glutamine synthetase: Gs2 (100650889).
  L-Glutamine => Ammonia + L-Glutamate. L-Glutamine + H2O <=> L-Glutamate + Ammonia (R00256, EC 3.5.1.2, 6.3.5.5). Catalysed by glutaminase: GLS (100647031); carbamoyl-phosphate synthase / aspartate carbamoyltransferase / dihydroorotase: rudimentary (100643742).
  L-Glutamine => Carbamoyl phosphate. 2 ATP + L-Glutamine + HCO3- + H2O <=> 2 ADP + Orthophosphate + L-Glutamate + Carbamoyl phosphate (R00575, EC 6.3.5.5). Catalysed by carbamoyl-phosphate synthase / aspartate carbamoyltransferase / dihydroorotase: rudimentary.
  L-Glutamine => D-Glucosamine 6-phosphate. L-Glutamine + D-Fructose 6-phosphate <=> L-Glutamate + D-Glucosamine 6-phosphate (R00768, EC 2.6.1.16). Catalysed by glutamine---fructose-6-phosphate transaminase (isomerizing): 100648432.
  L-Glutamine => 5-Phosphoribosylamine. 5-Phosphoribosylamine + Diphosphate + L-Glutamate <=> L-Glutamine + 5-Phospho-alpha-D-ribose 1-diphosphate + H2O (R01072, EC 2.4.2.14). Catalysed by amidophosphoribosyltransferase: 100649761.
  (S)-1-Pyrroline-5-carboxylate <=> L-Glutamate. (S)-1-Pyrroline-5-carboxylate + NAD+ + 2 H2O <=> L-Glutamate + NADH + H+ (R00707, EC 1.2.1.88). Catalysed by 1-pyrroline-5-carboxylate dehydrogenase: P5CDh1 (100642390).
  (S)-1-Pyrroline-5-carboxylate <=> L-Glutamate. (S)-1-Pyrroline-5-carboxylate + NADP+ + 2 H2O <=> L-Glutamate + NADPH + H+ (R00708, EC 1.2.1.88). Catalysed by 1-pyrroline-5-carboxylate dehydrogenase: P5CDh1.
  L-Alanine <=> Pyruvate. L-Alanine + 2-Oxoglutarate <=> Pyruvate + L-Glutamate (R00258, EC 2.6.1.2). Catalysed by alanine transaminase: 100648266.
  L-Alanine => Pyruvate. L-Alanine + Glyoxylate <=> Pyruvate + Glycine (R00369, EC 2.6.1.44). Catalysed by alanine-glyoxylate transaminase / (R)-3-amino-2-methylpropionate-pyruvate transaminase: 100645336; alanine-glyoxylate transaminase / serine-glyoxylate transaminase / serine-pyruvate transaminase: Agxt (100650561).
  L-Aspartate <=> Oxaloacetate. L-Aspartate + 2-Oxoglutarate <=> Oxaloacetate + L-Glutamate (R00355, EC 2.6.1.1). Catalysed by aspartate aminotransferase, cytoplasmic: Got1 (100649476); aspartate aminotransferase, mitochondrial: Got2 (100648774).
  D-Aspartate => Oxaloacetate. D-Aspartate + H2O + Oxygen <=> Oxaloacetate + Ammonia + Hydrogen peroxide (R00359, EC 1.4.3.1). Catalysed by D-aspartate oxidase: Daao1 (100643063).
  L-Asparagine => L-Aspartate. L-Asparagine + H2O <=> L-Aspartate + Ammonia (R00485, EC 3.5.1.1). Catalysed by L-asparaginase / beta-aspartyl-peptidase: 105666575.
  L-Aspartate <=> L-Asparagine. ATP + L-Aspartate + L-Glutamine + H2O <=> AMP + Diphosphate + L-Asparagine + L-Glutamate (R00578, EC 6.3.5.4). Catalysed by asparagine synthase (glutamine-hydrolysing): AsnS (100644831).
  L-Aspartate => N6-(1,2-Dicarboxyethyl)-AMP. GTP + IMP + L-Aspartate <=> GDP + Orthophosphate + N6-(1,2-Dicarboxyethyl)-AMP (R01135, EC 6.3.4.4). Catalysed by adenylosuccinate synthase: Adss (100650136).
  N6-(1,2-Dicarboxyethyl)-AMP => Fumarate. N6-(1,2-Dicarboxyethyl)-AMP <=> Fumarate + AMP (R01083, EC 4.3.2.2). Catalysed by adenylosuccinate lyase: Adsl (100645387).
  L-Aspartate => N-Carbamoyl-L-aspartate. Carbamoyl phosphate + L-Aspartate <=> Orthophosphate + N-Carbamoyl-L-aspartate (R01397, EC 2.1.3.2). Catalysed by carbamoyl-phosphate synthase / aspartate carbamoyltransferase / dihydroorotase: rudimentary.

Name of this pathway: Alanine, aspartate and glutamate metabolism - Bombus terrestris (buff-tailed bumblebee)
KEGG pathway bter00250
Class: Metabolism > Amino acid metabolism

Modules complete in this genome:
  GABA (gamma-Aminobutyrate) shunt (M00027)
